Pathway: Pyrimidine metabolism - Altererythrobacter sp. B11
KEGG pathway alb00240
Organism: Altererythrobacter sp. B11 (Prokaryotes > Bacteria > Alphaproteobacteria > Altererythrobacter)
Genes are placed on KEGG's reference pathway by orthology. The organism may not use every step.
Class: Metabolism > Nucleotide metabolism

## Pyrimidine deoxyribonucleotide biosynthesis, UDP => dTTP (module M00938, complete in this genome)
1. UDP => dUDP. dUDP + Thioredoxin disulfide + H2O <=> Thioredoxin + UDP (R02018, EC 1.17.4.1). Catalysed by ribonucleoside-diphosphate reductase alpha chain: AEB_P0196; ribonucleoside-diphosphate reductase beta chain: AEB_P0193.
2. dUDP <=> dUTP. ATP + dUDP <=> ADP + dUTP (R02331, EC 2.7.4.6). Catalysed by nucleoside-diphosphate kinase: AEB_P1707.
3. dUTP => dUMP. dUTP + H2O <=> dUMP + Diphosphate (R02100, EC 3.6.1.23). Catalysed by dUTP diphosphatase: AEB_P3581.
4. dUMP => dTMP. dUMP + 5,10-Methylenetetrahydrofolate <=> Dihydrofolate + dTMP (R02101, EC 2.1.1.45). Catalysed by thymidylate synthase: AEB_P1786.
5. dTMP => dTDP. ATP + dTMP <=> ADP + dTDP (R02094, EC 2.7.4.9). Catalysed by dTMP kinase: AEB_P2262.
6. dTDP <=> dTTP. ATP + dTDP <=> ADP + dTTP (R02093, EC 2.7.4.6). Catalysed by nucleoside-diphosphate kinase: AEB_P1707.

## Pyrimidine ribonucleotide biosynthesis, UMP => UDP/UTP,CDP/CTP (module M00052, complete in this genome)
1. UMP <=> UDP. ATP + UMP <=> ADP + UDP (R00158, EC 2.7.4.22). Catalysed by uridylate kinase: AEB_P2769.
2. UDP <=> UTP. ATP + UDP <=> ADP + UTP (R00156, EC 2.7.4.6). Catalysed by nucleoside-diphosphate kinase: AEB_P1707.
3. UTP => CTP. ATP + UTP + Ammonia <=> ADP + Orthophosphate + CTP (R00571, EC 6.3.4.2). Catalysed by CTP synthase: AEB_P2176. Alternatively: ATP + UTP + L-Glutamine + H2O <=> ADP + Orthophosphate + CTP + L-Glutamate (R00573, EC 6.3.4.2). Catalysed by CTP synthase: AEB_P2176.
4. CTP <=> CDP. ATP + CDP <=> ADP + CTP (R00570, EC 2.7.4.6). Catalysed by nucleoside-diphosphate kinase: AEB_P1707.

## Deoxyribonucleotide biosynthesis, ADP/GDP/CDP/UDP => dATP/dGTP/dCTP/dUTP (module M00053, complete in this genome)
1. ADP => dADP. dADP + Thioredoxin disulfide + H2O <=> Thioredoxin + ADP (R02017, EC 1.17.4.1). Catalysed by ribonucleoside-diphosphate reductase alpha chain: AEB_P0196; ribonucleoside-diphosphate reductase beta chain: AEB_P0193.
2. dADP => dATP. ATP + dADP <=> ADP + dATP (R01137, EC 2.7.4.6). Catalysed by nucleoside-diphosphate kinase: AEB_P1707.
3. New starting compound: GDP => dGDP. dGDP + Thioredoxin disulfide + H2O <=> GDP + Thioredoxin (R02019, EC 1.17.4.1). Catalysed by ribonucleoside-diphosphate reductase alpha chain: AEB_P0196; ribonucleoside-diphosphate reductase beta chain: AEB_P0193.
4. dGDP => dGTP. ATP + dGDP <=> ADP + dGTP (R01857, EC 2.7.4.6). Catalysed by nucleoside-diphosphate kinase: AEB_P1707.
5. New starting compound: CDP => dCDP. dCDP + Thioredoxin disulfide + H2O <=> Thioredoxin + CDP (R02024, EC 1.17.4.1). Catalysed by ribonucleoside-diphosphate reductase alpha chain: AEB_P0196; ribonucleoside-diphosphate reductase beta chain: AEB_P0193.
6. dCDP <=> dCTP. ATP + dCDP <=> ADP + dCTP (R02326, EC 2.7.4.6). Catalysed by nucleoside-diphosphate kinase: AEB_P1707.
7. New starting compound: UDP => dUDP. Reaction R02018 (AEB_P0196, AEB_P0193), as in step 1 of module M00938.
8. dUDP <=> dUTP. Reaction R02331 (AEB_P1707), as in step 2 of module M00938.

## De novo pyrimidine biosynthesis, glutamine (+ PRPP) => UMP (module M00051, partly present)
1. L-Glutamine => Carbamoyl phosphate. 2 ATP + L-Glutamine + HCO3- + H2O <=> 2 ADP + Orthophosphate + L-Glutamate + Carbamoyl phosphate (R00575, EC 6.3.5.5). Catalysed by carbamoyl-phosphate synthase large subunit: AEB_P1887; carbamoyl-phosphate synthase small subunit: AEB_P1884.
2. Carbamoyl phosphate => N-Carbamoyl-L-aspartate. Carbamoyl phosphate + L-Aspartate <=> Orthophosphate + N-Carbamoyl-L-aspartate (R01397, EC 2.1.3.2). Catalysed by aspartate carbamoyltransferase catalytic subunit: AEB_P3374.
3. N-Carbamoyl-L-aspartate <=> (S)-Dihydroorotate. (S)-Dihydroorotate + H2O <=> N-Carbamoyl-L-aspartate (R01993, EC 3.5.2.3). Catalysed by dihydroorotase: AEB_P1422, AEB_P3373.
4. (S)-Dihydroorotate <=> Orotate. (S)-Dihydroorotate + Quinone <=> Orotate + Hydroquinone (R01868, EC 1.3.5.2). Catalysed by dihydroorotate dehydrogenase: AEB_P0624.
5. Orotate + 5-Phospho-alpha-D-ribose 1-diphosphate <=> Orotidine 5'-phosphate. Orotidine 5'-phosphate + Diphosphate <=> Orotate + 5-Phospho-alpha-D-ribose 1-diphosphate (R01870, EC 2.4.2.10). Catalysed by orotate phosphoribosyltransferase: AEB_P1398.
6. Orotidine 5'-phosphate => UMP. Orotidine 5'-phosphate <=> UMP + CO2 (R00965, EC 4.1.1.23). Catalysed by orotidine-5'-phosphate decarboxylase: AEB_P1532.

## Further reactions
- Uracil => (Z)-3-Ureidoacrylate peracid. Uracil + Reduced FMN + Oxygen <=> (Z)-3-Ureidoacrylate peracid + FMN (R09936, EC 1.14.99.46). Catalysed by flavin reductase: AEB_P1896.
- 3-Oxopropanoate => 3-Hydroxypropanoate. 3-Hydroxypropanoate + NADP+ <=> 3-Oxopropanoate + NADPH + H+ (R09289, EC 1.1.1.-). Catalysed by 3-hydroxypropanoate dehydrogenase: AEB_P1470.
- UMP => Uridine. UMP + H2O <=> Uridine + Orthophosphate (R00963, EC 3.1.3.5). Catalysed by 5'-nucleotidase: AEB_P1959; 5'-nucleotidase: AEB_P0970; 5'/3'-nucleotidase: AEB_P1261.
- dUMP => dUDP. ATP + dUMP <=> ADP + dUDP (R02098, EC 2.7.4.9). Catalysed by dTMP kinase: AEB_P2262.
- dUMP => Deoxyuridine. dUMP + H2O <=> Deoxyuridine + Orthophosphate (R02102, EC 3.1.3.5). Catalysed by 5'-nucleotidase: AEB_P1959; 5'-nucleotidase: AEB_P0970; 5'/3'-nucleotidase: AEB_P1261.
- Deoxyuridine => dUMP. ATP + Deoxyuridine <=> ADP + dUMP (R02099, EC 2.7.1.21). Catalysed by thymidine kinase: AEB_P3180.
- Deoxyuridine <=> Uracil. Deoxyuridine + Orthophosphate <=> Uracil + 2-Deoxy-D-ribose 1-phosphate (R02484, EC 2.4.2.4). Catalysed by thymidine phosphorylase: AEB_P2647.
- dTMP => Thymidine. dTMP + H2O <=> Thymidine + Orthophosphate (R01569, EC 3.1.3.5). Catalysed by 5'-nucleotidase: AEB_P1959; 5'-nucleotidase: AEB_P0970; 5'/3'-nucleotidase: AEB_P1261.
- Thymidine => dTMP. ATP + Thymidine <=> ADP + dTMP (R01567, EC 2.7.1.21). Catalysed by thymidine kinase: AEB_P3180.
- Thymidine <=> Thymine + 2-Deoxy-D-ribose 1-phosphate. Thymidine + Orthophosphate <=> Thymine + 2-Deoxy-D-ribose 1-phosphate (R01570, EC 2.4.2.4). Catalysed by thymidine phosphorylase: AEB_P2647.
- dTTP => dTMP. dTTP + H2O <=> dTMP + Diphosphate (R11323, EC 3.6.1.9, 3.6.1.-). Catalysed by nucleoside triphosphate diphosphatase: AEB_P2269; nucleoside triphosphate pyrophosphatase: AEB_P0590, AEB_P2930.
- UTP => UMP. UTP + H2O <=> UMP + Diphosphate (R00662, EC 3.6.1.9, 3.6.1.-). Catalysed by nucleoside triphosphate diphosphatase: AEB_P2269; nucleoside triphosphate pyrophosphatase: AEB_P0590, AEB_P2930.
- CTP => CMP. CTP + H2O <=> CMP + Diphosphate (R00515, EC 3.6.1.9, 3.6.1.-). Catalysed by nucleoside triphosphate diphosphatase: AEB_P2269; nucleoside triphosphate pyrophosphatase: AEB_P0590, AEB_P2930.
- CMP => Cytidine. CMP + H2O <=> Cytidine + Orthophosphate (R00511, EC 3.1.3.5). Catalysed by 5'-nucleotidase: AEB_P1959; 5'-nucleotidase: AEB_P0970; 5'/3'-nucleotidase: AEB_P1261.
- CMP <=> CDP. ATP + CMP <=> ADP + CDP (R00512, EC 2.7.4.25). Catalysed by CMP/dCMP kinase: AEB_P1552.
- dCMP => Deoxycytidine. dCMP + H2O <=> Deoxycytidine + Orthophosphate (R01664, EC 3.1.3.5). Catalysed by 5'-nucleotidase: AEB_P1959; 5'-nucleotidase: AEB_P0970; 5'/3'-nucleotidase: AEB_P1261.
- dCMP <=> dCDP. ATP + dCMP <=> ADP + dCDP (R01665, EC 2.7.4.25). Catalysed by CMP/dCMP kinase: AEB_P1552.
- 2'-Deoxy-5-hydroxymethylcytidine-5'-diphosphate => 2'-Deoxy-5-hydroxymethylcytidine-5'-triphosphate. 2'-Deoxy-5-hydroxymethylcytidine-5'-diphosphate + ATP <=> 2'-Deoxy-5-hydroxymethylcytidine-5'-triphosphate + ADP (R00139, EC 2.7.4.6). Catalysed by nucleoside-diphosphate kinase: AEB_P1707.
- Deoxycytidine => Deoxyuridine. Deoxycytidine + H2O <=> Deoxyuridine + Ammonia (R02485, EC 3.5.4.5). Catalysed by cytidine deaminase: AEB_P0049.
- dCTP => dUTP. dCTP + H2O <=> dUTP + Ammonia (R02325, EC 3.5.4.13). Catalysed by dCTP deaminase: AEB_P0917.
- Cytidine => Uridine. Cytidine + H2O <=> Uridine + Ammonia (R01878, EC 3.5.4.5). Catalysed by cytidine deaminase: AEB_P0049.
- 3'-UMP => Uridine. 3'-UMP + H2O <=> Uridine + Orthophosphate (R01877, EC 3.1.3.6). Catalysed by 5'/3'-nucleotidase: AEB_P1261.
- 3'-CMP => Cytidine. 3'-CMP + H2O <=> Cytidine + Orthophosphate (R02370, EC 3.1.3.6). Catalysed by 5'/3'-nucleotidase: AEB_P1261.

## Modules complete in this genome
- Pyrimidine ribonucleotide biosynthesis, UMP => UDP/UTP,CDP/CTP (M00052)
- Deoxyribonucleotide biosynthesis, ADP/GDP/CDP/UDP => dATP/dGTP/dCTP/dUTP (M00053)
- Pyrimidine deoxyribonucleotide biosynthesis, UDP => dTTP (M00938)
